Protoporphyrin-IX biosynthesis in Williopsis jadinii

Class: Porphyrin-containing compound metabolism. Proteins placed by automatic annotation (unreviewed entries).

Sub-pathway: 5-aminolevulinate from glycine
Step 1 of 1: 5-aminolevulinate synthase (EC 2.3.1.37). Genes: CYBJADRAFT_166025 (A0A1E4S6Z0)
  succinyl-CoA + glycine + H(+) = 5-aminolevulinate + CO2 + CoA [RHEA:12921]

Sub-pathway: coproporphyrinogen-III from 5-aminolevulinate
Step 1 of 4: porphobilinogen synthase (EC 4.2.1.24). Genes: CYBJADRAFT_165878 (A0A0H5CCG9)
  2 5-aminolevulinate = porphobilinogen + 2 H2O + H(+) [RHEA:24064]
Step 4 of 4: uroporphyrinogen decarboxylase (EC 4.1.1.37). Genes: CYBJADRAFT_177713 (A0A1E4S088)
  uroporphyrinogen III + 4 H(+) = coproporphyrinogen III + 4 CO2 [RHEA:19865]
  uroporphyrinogen I + 4 H(+) = coproporphyrinogen I + 4 CO2 [RHEA:31239]

Sub-pathway: protoporphyrin-IX from protoporphyrinogen-IX
Step 1 of 1: protoporphyrinogen oxidase (EC 1.3.3.4). Genes: CYBJADRAFT_30593 (A0A1E4RW01)
  protoporphyrinogen IX + 3 O2 = protoporphyrin IX + 3 H2O2 [RHEA:25576]

Not placed at a step:
Other members. Genes: CYBJADRAFT_168816 (A0A0H5C1Z8), CYBJADRAFT_37560 (A0A1E4RV84), CYBJADRAFT_167685 (A0A1E4S2J8)
